TCA cycle in Blastomonas RAC04

Genome GCF_001713435.1 (Alphaproteobacteria); 13 of 16 orthologous groups present.

- GltA, Citrate synthase (COG0372; EC 2.3.3.16): BSY18_RS07890 (WP_054134568.1, 427 aa), BSY18_RS17010 (WP_069051273.1, 268 aa)
- AcnA, Aconitase A (COG1048; EC 4.2.1.3): BSY18_RS14710 (WP_069051010.1, 890 aa)
- Icd, Isocitrate dehydrogenase (COG0538; EC 1.1.1.42): BSY18_RS07930 (WP_054134574.1, 406 aa)
- LeuB, Isocitrate dehydrogenase (COG0473; EC 1.1.1.42): BSY18_RS02575 (WP_069049549.1, 353 aa)
- SucA, 2-oxoglutarate dehydrogenase complex, dehydrogenase (E1) component (COG0567; EC 1.2.4.2): BSY18_RS08995 (WP_069050365.1, 941 aa)
- SucD, Succinyl-CoA synthetase, alpha subunit (COG0074; EC 6.2.1.5): BSY18_RS08985 (WP_054134741.1, 295 aa)
- SucC, Succinyl-CoA synthetase, beta subunit (COG0045; EC 6.2.1.5): BSY18_RS02850 (WP_069051654.1, 399 aa)
- SdhA, Succinate dehydrogenase, flavoprotein subunit (COG1053; EC 1.3.5.1): BSY18_RS05035 (WP_069049876.1, 557 aa), BSY18_RS11065 (WP_069050633.1, 600 aa), BSY18_RS13110 (WP_054135504.1, 550 aa), BSY18_RS18815 (WP_069051523.1, 548 aa)
- SdhB/FrdB, Succinate dehydrogenase, Fe-S protein subunit (COG0479; EC 1.3.5.1): BSY18_RS01500 (WP_054133405.1, 260 aa)
- TtdA, Fumarate hydratase class I, N-terminal domain (COG1951; EC 4.2.1.2): BSY18_RS11125 (WP_069050640.1, 507 aa)
- FumA, Fumarate hydratase class I, C-terminal domain (COG1838; EC 4.2.1.2): BSY18_RS11125 (WP_069050640.1, 507 aa)
- FumC, Fumarase hydratase, class II (COG0114; EC 4.2.1.2): BSY18_RS06390 (WP_069050035.1, 465 aa)
- Mdh, Malate dehydrogenase (COG0039; EC 1.1.1.37): BSY18_RS08975 (WP_069050363.1, 320 aa)
Not found in this genome: AcnB (COG1049), IcdM (COG2838), AllD (COG2055)
